RNA processing > RNA surveillance > exosome complex > associated co-factor activities > Nuclear Exosome Targeting (NEXT) activation complex
Allium sativum, MapMan bin assignment (PLAZA 5.0)

Identifier: 16.4.1.2.3
Parent bin: RNA processing > RNA surveillance > exosome complex > associated co-factor activities
Child terms with annotated genes: RNA processing > RNA surveillance > exosome complex > associated co-factor activities > Nuclear Exosome Targeting (NEXT) activation complex > RNA helicase component MTR4/HEN2 (4); RNA processing > RNA surveillance > exosome complex > associated co-factor activities > Nuclear Exosome Targeting (NEXT) activation complex > component RBM7 (3); RNA processing > RNA surveillance > exosome complex > associated co-factor activities > Nuclear Exosome Targeting (NEXT) activation complex > component ZCCHC8 (1)

RNA processing > RNA surveillance > exosome complex > associated co-factor activities > Nuclear Exosome Targeting (NEXT) activation complex > RNA helicase component MTR4/HEN2 (4):
Asa4G02751, Asa0G03645, Asa3G03352, Asa8G02080

RNA processing > RNA surveillance > exosome complex > associated co-factor activities > Nuclear Exosome Targeting (NEXT) activation complex > component RBM7 (3):
- Asa7G04705
- Asa7G00655
- Asa7G06183

RNA processing > RNA surveillance > exosome complex > associated co-factor activities > Nuclear Exosome Targeting (NEXT) activation complex > component ZCCHC8 (1):
- Asa8G03696
